Organism: Elaeis guineensis
Source: MapMan bin assignment (PLAZA 5.0)

Genes assigned to this bin (1):
- p5.00_sc00116_p0033

MapMan bin: Cellular respiration > oxidative phosphorylation > NADH dehydrogenase complex > module Q (electron output) > component NQO6/PSST
Identifier: 2.4.1.2.3
Parent bin: Cellular respiration > oxidative phosphorylation > NADH dehydrogenase complex > module Q (electron output)
